CTP biosynthesis via de novo pathway in Haloarcula amylolytica JCM 13557

Class: Pyrimidine metabolism. Proteins placed by automatic annotation (unreviewed entries).

Sub-pathway: UDP from UMP (UMPK route)
Step 1 of 1: UMP kinase (EC 2.7.4.22). Genes: pyrH (C442_13065, M0KF32)
  UMP + ATP = UDP + ADP [RHEA:24400]

Sub-pathway: CTP from UDP
Step 2 of 2: CTP synthase (glutamine hydrolyzing) (EC 6.3.4.2). Genes: pyrG (C442_11756, M0KHB1)
  UTP + L-glutamine + ATP + H2O = CTP + L-glutamate + ADP + phosphate + 2 H(+) [RHEA:26426]
  UTP + NH4(+) + ATP = CTP + ADP + phosphate + 2 H(+) [RHEA:16597]
  L-glutamine + H2O = L-glutamate + NH4(+) [RHEA:15889]
